Chemokine signaling pathway - Pan paniscus (bonobo)
KEGG pathway pps04062
Organism: Pan paniscus (bonobo) (Eukaryotes > Animals > Mammals > Primates)
The steps and any description are KEGG's general ones. This genome's genes are matched to them by orthology.
Class: Organismal Systems > Immune system

Inflammatory immune response requires the recruitment of leukocytes to the site of inflammation upon foreign insult. Chemokines are small chemoattractant peptides that provide directional cues for the cell trafficking and thus are vital for protective host response. In addition, chemokines regulate plethora of biological processes of hematopoietic cells to lead cellular activation, differentiation and survival. The chemokine signal is transduced by chemokine receptors (G-protein coupled receptors) expressed on the immune cells. After receptor activation, the alpha- and beta-gamma-subunits of G protein dissociate to activate diverse downstream pathways resulting in cellular polarization and actin reorganization. Various members of small GTPases are involved in this process. Induction of nitric oxide and production of reactive oxygen species are as well regulated by chemokine signal via calcium mobilization and diacylglycerol production.

## Interactions and regulation (reference wiring, genes placed by orthology)
- CXCL3 group (CXCL3, CXCL5, CXCL6, PPBP, CXCL8, CXCL9, CXCL10, CXCL11, CXCL13, CXCL16, PF4, PF4V1, CXCL14, CX3CL1, CCL1, CCL2, CCL4, CCL5, CCL8, CCL13, CCL14, CCL23, CCL15, CCL16, CCL17, CCL18, CCL19, CCL20, CCL21, CCL22, CCL24, CCL25, CCL27, 100976904 [CXCL1_2_3], 100978961 [XCL], 100967628 [CCL3], 100992309 [CCL3], 117976443 [CCL3], 134729429 [CCL3], 100991964 [CCL4], 100980531 [CCL11]) activates CXCR2 group (CXCR2, CXCR1, CXCR3, CXCR4, CXCR5, CXCR6, XCR1, CX3CR1, CCR8, CCR6, CCR9, CCR4, CCR7, CCR2, CCR5, CCR1, CCR3, CCR10) by binding.
- CXCR2 group activates JAK2/JAK3 and GNAI3/GNAI2/GNAI1.
- CXCR2 group is linked to GNAQ (relation type not given).
- JAK2/JAK3 activates STAT1 group (STAT1, STAT2, STAT3, 100989105 [STAT5B]) by phosphorylation.
- GNAI3/GNAI2/GNAI1 inhibits ADCY1 group (ADCY1, ADCY2, ADCY3, ADCY4, ADCY5, ADCY6, ADCY7, ADCY8, ADCY9).
- GNAI3/GNAI2/GNAI1 activates LYN group (LYN, HCK, FGR, SRC).
- GNAI3/GNAI2/GNAI1 dissociates from GNB1 group (GNB1, GNB2, GNB3, GNB4, GNB5, GNG2, GNG3, GNG4, GNG5, GNG7, GNG8, GNG10, GNG11, GNG12, GNG13, GNGT1, GNGT2, 117975026 [GNG5], 112437196 [GNG10]).
- ADCY1 group activates PRKACA/PRKACB/PRKACG via 3',5'-Cyclic AMP.
- GNB1 group activates PREX1, PIK3CD group (PIK3CD, PIK3CB, PIK3CA, PIK3R2, PIK3R3, PIK3R1) and PLCB2 group (PLCB2, PLCB1, PLCB4, PLCB3, PLCG1, PLCG2).
- PIK3CD group indirectly activates HRAS/KRAS/NRAS and PRKCZ.
- PIK3CD group activates AKT3/AKT1/AKT2 and PREX1 via Phosphatidylinositol-3,4,5-trisphosphate.
- PIK3CD group activates ITK.
- PIK3CD group activates PTK2 by phosphorylation.
- PRKCZ activates MAPK3/MAPK1.
- HRAS/KRAS/NRAS activates RAF1/BRAF.
- RAF1/BRAF activates MAP2K1 by phosphorylation.
- MAP2K1 activates MAPK3/MAPK1 by phosphorylation.
- PREX1 activates RAC1 group (RAC1, RAC2, RAC3, 100989777 [RAC1]).
- RAC1 group indirectly activates PAK1.
- AKT3/AKT1/AKT2 acts indirectly on CHUK group (CHUK, IKBKB, IKBKG, 117977645 [IKBKG]) (phosphorylation).
- AKT3/AKT1/AKT2 inhibits GSK3A/GSK3B and FOXO3 by phosphorylation.
- CHUK group phosphorylates NFKBIA/NFKBIB.
- NFKBIA/NFKBIB dissociates from NFKB1/RELA.
- ITK activates VAV2/VAV1/VAV3.
- VAV2/VAV1/VAV3 activates RAC1 group and RHOA.
- VAV2/VAV1/VAV3 indirectly activates CDC42/100993131 [CDC42].
- CDC42/100993131 [CDC42] activates PAK1, WAS and the complex of PARD3 + PRKCZ + TIAM1.
- RHOA activates ROCK1/ROCK2.
- PTK2 activates PXN by phosphorylation.
- PTK2 binds BCAR1.
- BCAR1 binds CRKL/CRK.
- PLCB2 group activates D-myo-Inositol 1,4,5-trisphosphate.
- PLCB2 group activates PRKCB/PRKCD via Diacylglycerol.
- PRKCB/PRKCD indirectly activates NCF1 and PTK2B.
- PTK2B activates the complex of PTK2 + CRKL/CRK + BCAR1 + PXN.
- LYN group activates SHC1 group (SHC1, SHC2, SHC3, SHC4) and ITK.
- LYN group activates PIK3CD group, the complex of DOCK2 + ELMO1, PTK2B and PTK2 by phosphorylation.
- LYN group is linked to PIK3CG/PIK3R6/PIK3R5 (relation type not given).
- SHC1 group binds GRB2.
- GRB2 binds SOS1/SOS2.
- SOS1/SOS2 indirectly activates HRAS/KRAS/NRAS.
- PIK3CG/PIK3R6/PIK3R5 is linked to Phosphatidylinositol-3,4,5-trisphosphate (relation type not given).
- PIK3CG/PIK3R6/PIK3R5 is linked to ITK, PTK2, HRAS/KRAS/NRAS and PRKCZ (relation type not given).
- The complex of DOCK2 + ELMO1 activates RAC1 group.
- PTK2B binds PXN and CRKL/CRK.
- GNAQ is linked to PLCB2 group (relation type not given).
- GRK7 group (GRK7, GRK1, GRK3, GRK2, GRK6, GRK4, GRK5) phosphorylates CXCR2 group.
- TIAM1 activates RAC1 group.
- ARRB1/ARRB2 binds CXCR2 group.
- Diacylglycerol indirectly activates RASGRP2.
- RASGRP2 activates RAP1A/RAP1B.
- RAP1A/RAP1B indirectly activates CDC42/100993131 [CDC42].
- Calcium cation indirectly activates RASGRP2.
- Calcium cation activates PRKCB/PRKCD.

## Genes
- 100967628: C-C motif chemokine 3-like 1 [K05408]
- GNB4 (100967770): guanine nucleotide-binding protein subunit beta-4 [K04538]
- TIAM1 (100967869): rho guanine nucleotide exchange factor TIAM1 isoform X1 [K05731]
- CXCR4 (100968161): C-X-C chemokine receptor type 4 isoform X1 [K04189]
- CCR10 (100968227): C-C chemokine receptor type 10 [K04185]
- PRKACA (100968237): cAMP-dependent protein kinase catalytic subunit alpha isoform X1 [K04345; EC 2.7.11.11]
- CCL5 (100968258): C-C motif chemokine 5 isoform X1 [K12499]
- GNB3 (100968267): guanine nucleotide-binding protein G(I)/G(S)/G(T) subunit beta-3 isoform X2 [K07825]
- GNAI3 (100968961): guanine nucleotide-binding protein G(i) subunit alpha-3 [K04630]
- ROCK2 (100969111): rho-associated protein kinase 2 [K17388; EC 2.7.11.39]
- AKT3 (100969217): RAC-gamma serine/threonine-protein kinase isoform X3 [K04456; EC 2.7.11.1]
- PLCB2 (100969344): 1-phosphatidylinositol 4,5-bisphosphate phosphodiesterase beta-2 isoform X8 [K05858; EC 3.1.4.11]
- AKT1 (100969444): RAC-alpha serine/threonine-protein kinase [K04456; EC 2.7.11.1]
- PLCB1 (100969660): 1-phosphatidylinositol 4,5-bisphosphate phosphodiesterase beta-1 isoform X2 [K05858; EC 3.1.4.11]
- PIK3R2 (100969981): phosphatidylinositol 3-kinase regulatory subunit beta [K02649]
- PRKCB (100970296): protein kinase C beta type isoform X1 [K19662; EC 2.7.11.13]
- CCR6 (100970325): C-C chemokine receptor type 6 [K04181]
- NRAS (100970465): GTPase NRas isoform X2 [K07828]
- GNG2 (100970547): guanine nucleotide-binding protein G(I)/G(S)/G(O) subunit gamma-2 [K07826]
- CCR5 (100970679): C-C chemokine receptor type 5 [K04180]
- PRKACB (100970917): cAMP-dependent protein kinase catalytic subunit beta isoform X1 [K04345; EC 2.7.11.11]
- VAV2 (100971161): guanine nucleotide exchange factor VAV2 isoform X1 [K05730]
- CCR2 (100971232): C-C chemokine receptor type 2 [K04177]
- CXCR5 (100971477): C-X-C chemokine receptor type 5 [K04190]
- CCR3 (100971580): C-C chemokine receptor type 3 isoform X2 [K04178]
- STAT1 (100971620): signal transducer and activator of transcription 1-alpha/beta isoform X2 [K11220]
- BRAF (100971666): serine/threonine-protein kinase B-raf isoform X1 [K04365; EC 2.7.11.1]
- JAK3 (100972035): tyrosine-protein kinase JAK3 isoform X2 [K11218; EC 2.7.10.2]
- GRK6 (100972068): G protein-coupled receptor kinase 6 isoform X1 [K08291; EC 2.7.11.16]
- STAT2 (100972085): signal transducer and activator of transcription 2 isoform X3 [K11221]
- GSK3B (100972306): glycogen synthase kinase-3 beta isoform X2 [K03083; EC 2.7.11.26]
- ADCY9 (100972356): adenylate cyclase type 9 isoform X2 [K08049; EC 4.6.1.1]
- PXN (100972364): paxillin isoform X1 [K05760]
- SHC3 (100972624): SHC-transforming protein 3 isoform X2 [K17448]
- NFKBIA (100972867): NF-kappa-B inhibitor alpha [K04734]
- RAF1 (100972902): RAF proto-oncogene serine/threonine-protein kinase isoform X1 [K04366; EC 2.7.11.1]
- GRK4 (100972921): G protein-coupled receptor kinase 4 isoform X2 [K08291; EC 2.7.11.16]
- SOS1 (100972953): son of sevenless homolog 1 isoform X1 [K03099]
- DOCK2 (100973015): dedicator of cytokinesis protein 2 [K12367]
- CCR1 (100973073): C-C chemokine receptor type 1 [K04176]
- GNG5 (100973322): guanine nucleotide-binding protein G(I)/G(S)/G(O) subunit gamma-5 [K04542]
- XCR1 (100973431): chemokine XC receptor 1 [K04193]
- PAK1 (100973579): serine/threonine-protein kinase PAK 1 isoform X2 [K04409; EC 2.7.11.1]
- CRKL (100973798): crk-like protein [K04438]
- CXCL14 (100973850): C-X-C motif chemokine 14 [K10033]
- GNAI2 (100974334): guanine nucleotide-binding protein G(i) subunit alpha-2 isoform X1 [K04630]
- CCL25 (100974396): C-C motif chemokine 25 isoform X1 [K13072]
- SHC2 (100974798): SHC-transforming protein 2 isoform X1 [K17447]
- GRK5 (100975050): G protein-coupled receptor kinase 5 isoform X1 [K08291; EC 2.7.11.16]
- CXCR6 (100975214): C-X-C chemokine receptor type 6 [K04191]
- CCL20 (100975240): C-C motif chemokine 20 [K14625]
- CXCL3 (100975544): C-X-C motif chemokine 3 [K05505]
- HCK (100975763): tyrosine-protein kinase HCK isoform X2 [K08893; EC 2.7.10.2]
- CXCL5 (100975892): C-X-C motif chemokine 5 isoform X2 [K05506]
- CCR9 (100976001): C-C chemokine receptor type 9 [K04184]
- RAC1 (100976112): ras-related C3 botulinum toxin substrate 1 isoform X2 [K04392]
- ROCK1 (100976232): rho-associated protein kinase 1 isoform X1 [K04514; EC 2.7.11.39]
- PPBP (100976236): platelet basic protein [K10029]
- FOXO3 (100976373): forkhead box protein O3 [K09408]
- PF4 (100976580): platelet factor 4 [K05407]
- CRK (100976587): adapter molecule crk isoform X1 [K04438]
- GNG11 (100976735): guanine nucleotide-binding protein G(I)/G(S)/G(O) subunit gamma-11 [K04546]
- 100976904: growth-regulated alpha protein [K05505]
- NCF1 (100976968): neutrophil cytosol factor 1 [K08011]
- GNGT1 (100977074): guanine nucleotide-binding protein G(T) subunit gamma-T1 [K04548]
- WAS (100977168): actin nucleation-promoting factor WAS [K05747]
- PF4V1 (100977339): platelet factor 4 variant [K05407]
- CXCL6 (100977683): C-X-C motif chemokine 6 [K05506]
- ADCY4 (100978200): adenylate cyclase type 4 isoform X2 [K08044; EC 4.6.1.1]
- CCL19 (100978242): C-C motif chemokine 19 [K05512]
- CXCR2 (100978269): C-X-C chemokine receptor type 2 [K05050]
- GRK7 (100978320): rhodopsin kinase GRK7 [K00909; EC 2.7.11.14]
- CXCL8 (100978369): interleukin-8 [K10030]
- PRKCD (100978487): protein kinase C delta type [K06068; EC 2.7.11.13]
- GNB1 (100978523): guanine nucleotide-binding protein G(I)/G(S)/G(T) subunit beta-1 [K04536]
- CCL21 (100978564): C-C motif chemokine 21 [K16062]
- PLCB4 (100978643): 1-phosphatidylinositol 4,5-bisphosphate phosphodiesterase beta-4 isoform X1 [K05858; EC 3.1.4.11]
- GNG10 (100978647): guanine nucleotide-binding protein G(I)/G(S)/G(O) subunit gamma-10 isoform X2 [K04545]
- GSK3A (100978760): glycogen synthase kinase-3 alpha [K08822; EC 2.7.11.26]
- 100978961: lymphotactin isoform X1 [K05507]
- CCL17 (100979073): C-C motif chemokine 17 [K21083]
- CCL1 (100979145): C-C motif chemokine 1 [K05514]
- CXCR1 (100979257): C-X-C chemokine receptor type 1 [K04175]
- NFKB1 (100979341): nuclear factor NF-kappa-B p105 subunit isoform X1 [K02580]
- CX3CL1 (100979411): fractalkine [K05508]
- CCR4 (100979427): C-C chemokine receptor type 4 [K04179]
- CCL13 (100979486): C-C motif chemokine 13 [K16595]
- MAPK3 (100979542): mitogen-activated protein kinase 3 isoform X1 [K04371; EC 2.7.11.24]
- JAK2 (100979742): tyrosine-protein kinase JAK2 isoform X1 [K04447; EC 2.7.10.2]
- CCL22 (100979746): C-C motif chemokine 22 [K21095]
- CCL8 (100979832): C-C motif chemokine 8 [K16596]
- SOS2 (100980038): LOW QUALITY PROTEIN: son of sevenless homolog 2 [K03099]
- BCAR1 (100980143): breast cancer anti-estrogen resistance protein 1 isoform X13 [K05726]
- FGR (100980496): tyrosine-protein kinase Fgr [K08891; EC 2.7.10.2]
- 100980531: eotaxin isoform X3 [K16597]
- NFKBIB (100980612): NF-kappa-B inhibitor beta isoform X1 [K02581]
- GNG4 (100980807): guanine nucleotide-binding protein G(I)/G(S)/G(O) subunit gamma-4 [K04541]
- RAP1A (100980934): ras-related protein Rap-1A [K04353]
- CCL2 (100981087): C-C motif chemokine 2 [K14624]
- ITK (100981091): tyrosine-protein kinase ITK/TSK isoform X2 [K07363; EC 2.7.10.2]
- PIK3R6 (100981656): phosphoinositide 3-kinase regulatory subunit 6 [K21290]
- PIK3R5 (100981987): phosphoinositide 3-kinase regulatory subunit 5 isoform X1 [K21290]
- GNB2 (100982509): guanine nucleotide-binding protein G(I)/G(S)/G(T) subunit beta-2 [K04537]
- PRKACG (100982589): cAMP-dependent protein kinase catalytic subunit gamma [K04345; EC 2.7.11.11]
- VAV1 (100982766): proto-oncogene vav [K05730]
- GNG7 (100983091): guanine nucleotide-binding protein G(I)/G(S)/G(O) subunit gamma-7 [K04543]
- ADCY7 (100984225): adenylate cyclase type 7 isoform X1 [K08047; EC 4.6.1.1]
- ADCY1 (100984585): adenylate cyclase type 1 isoform X1 [K08041; EC 4.6.1.1]
- PLCG2 (100984694): 1-phosphatidylinositol 4,5-bisphosphate phosphodiesterase gamma-2 isoform X1 [K05859; EC 3.1.4.11]
- ARRB1 (100984768): beta-arrestin-1 isoform X1 [K04439]
- GRK3 (100984800): G protein-coupled receptor kinase 3 isoform X1 [K00910; EC 2.7.11.15]
- GNAI1 (100985590): guanine nucleotide-binding protein G(i) subunit alpha-1 isoform X3 [K04630]
- PIK3R3 (100986080): phosphatidylinositol 3-kinase regulatory subunit gamma isoform X2 [K02649]
- SRC (100986423): proto-oncogene tyrosine-protein kinase Src isoform X1 [K05704; EC 2.7.10.2]
- CXCL13 (100986660): C-X-C motif chemokine 13 [K10032]
- GNAQ (100986730): guanine nucleotide-binding protein G(q) subunit alpha isoform X1 [K04634]
- GNG8 (100987458): guanine nucleotide-binding protein G(I)/G(S)/G(O) subunit gamma-8 isoform X1 [K04544]
- IKBKG (100987483): NF-kappa-B essential modulator isoform X1 [K07210]
- PLCB3 (100987524): 1-phosphatidylinositol 4,5-bisphosphate phosphodiesterase beta-3 [K05858; EC 3.1.4.11]
- PRKCZ (100987713): protein kinase C zeta type isoform X1 [K18952; EC 2.7.11.13]
- STAT3 (100987766): signal transducer and activator of transcription 3 isoform X7 [K04692]
- CCR8 (100988081): C-C chemokine receptor type 8 [K04183]
- CXCL16 (100988305): C-X-C motif chemokine 16 [K10035]
- CX3CR1 (100988407): CX3C chemokine receptor 1 isoform X2 [K04192]
- PIK3CG (100988420): phosphatidylinositol 4,5-bisphosphate 3-kinase catalytic subunit gamma isoform [K21289; EC 2.7.1.153]
- MAP2K1 (100988422): dual specificity mitogen-activated protein kinase kinase 1 [K04368; EC 2.7.12.2]
- RELA (100988429): transcription factor p65 isoform X1 [K04735]
- CXCR3 (100988596): C-X-C chemokine receptor type 3 [K04188]
- BAD (100988665): bcl2-associated agonist of cell death [K02158]
- RAC3 (100988790): ras-related C3 botulinum toxin substrate 3 isoform X1 [K07861]
- PREX1 (100988962): phosphatidylinositol 3,4,5-trisphosphate-dependent Rac exchanger 1 protein isoform X1 [K12365]
- ARRB2 (100988967): beta-arrestin-2 isoform X3 [K04439]
- 100989105: signal transducer and activator of transcription 5B isoform X1 [K11224]
- ADCY5 (100989177): adenylate cyclase type 5 isoform X1 [K08045; EC 4.6.1.1]
- IKBKB (100989390): inhibitor of nuclear factor kappa-B kinase subunit beta isoform X1 [K07209; EC 2.7.11.10]
- PIK3CD (100989732): phosphatidylinositol 4,5-bisphosphate 3-kinase catalytic subunit delta isoform isoform X1 [K00922; EC 2.7.1.153]
- VAV3 (100989733): guanine nucleotide exchange factor VAV3 isoform X2 [K05730]
- 100989777: ras-related C3 botulinum toxin substrate 1 [K04392]
- PTK2 (100989953): focal adhesion kinase 1 isoform X7 [K05725; EC 2.7.10.2]
- GNB5 (100990010): guanine nucleotide-binding protein subunit beta-5 [K04539]
- PIK3CB (100990108): phosphatidylinositol 4,5-bisphosphate 3-kinase catalytic subunit beta isoform isoform X1 [K00922; EC 2.7.1.153]
- CDC42 (100990246): cell division control protein 42 homolog isoform X3 [K04393]
- PARD3 (100990710): partitioning defective 3 homolog isoform X1 [K04237]
- KRAS (100990801): GTPase KRas isoform X1 [K07827]
- PIK3CA (100990828): phosphatidylinositol 4,5-bisphosphate 3-kinase catalytic subunit alpha isoform [K00922; EC 2.7.1.153]
- SHC4 (100991042): SHC-transforming protein 4 isoform X1 [K17449]
- ADCY6 (100991116): adenylate cyclase type 6 isoform X1 [K08046; EC 4.6.1.1]
- GRK1 (100991375): rhodopsin kinase GRK1 [K00909; EC 2.7.11.14]
- GRK2 (100991802): beta-adrenergic receptor kinase 1 [K00910; EC 2.7.11.15]
- AKT2 (100991804): RAC-beta serine/threonine-protein kinase isoform X1 [K04456; EC 2.7.11.1]
- PTK2B (100991936): protein-tyrosine kinase 2-beta isoform X1 [K05871; EC 2.7.10.2]
- 100991964: C-C motif chemokine 4 isoform X1 [K12964]
- ADCY2 (100992014): adenylate cyclase type 2 isoform X1 [K08042; EC 4.6.1.1]
- GNG12 (100992242): guanine nucleotide-binding protein G(I)/G(S)/G(O) subunit gamma-12 [K04347]
- 100992309: C-C motif chemokine 3 [K05408]
- CCL24 (100992588): C-C motif chemokine 24 isoform X2 [K21097]
- CCL18 (100992654): C-C motif chemokine 18 [K21094]
- CXCL10 (100992984): C-X-C motif chemokine 10 [K12671]
- CCL23 (100993003): C-C motif chemokine 23 isoform X2 [K05511]
- RASGRP2 (100993077): RAS guanyl-releasing protein 2 isoform X2 [K12361]
- 100993131: cell division control protein 42 homolog [K04393]
- SHC1 (100993361): SHC-transforming protein 1 isoform X9 [K06279]
- HRAS (100993386): GTPase HRas isoform X1 [K02833]
- GRB2 (100993451): growth factor receptor-bound protein 2 [K04364]
- CXCL11 (100993588): C-X-C motif chemokine 11 isoform X1 [K12672]
- CCL14 (100993600): C-C motif chemokine 14 [K21092]
- RAC2 (100993959): ras-related C3 botulinum toxin substrate 2 [K07860]
- GNGT2 (100994102): guanine nucleotide-binding protein G(I)/G(S)/G(O) subunit gamma-T2 [K04549]
- CCL15 (100994152): C-C motif chemokine 15 isoform X2 [K05511]
- PIK3R1 (100994315): phosphatidylinositol 3-kinase regulatory subunit alpha isoform X1 [K02649]
- CCL16 (100994514): C-C motif chemokine 16 [K21093]
- ADCY8 (100994715): adenylate cyclase type 8 isoform X1 [K08048; EC 4.6.1.1]
- PLCG1 (100995010): 1-phosphatidylinositol 4,5-bisphosphate phosphodiesterase gamma-1 isoform X3 [K01116; EC 3.1.4.11]
- GNG3 (100995028): guanine nucleotide-binding protein G(I)/G(S)/G(O) subunit gamma-3 [K04540]
- ADCY3 (100995134): adenylate cyclase type 3 isoform X4 [K08043; EC 4.6.1.1]
- CHUK (100995228): inhibitor of nuclear factor kappa-B kinase subunit alpha isoform X1 [K04467; EC 2.7.11.10]
- ELMO1 (100995273): engulfment and cell motility protein 1 isoform X2 [K12366]
- CCR7 (100995275): C-C chemokine receptor type 7 [K04182]
- MAPK1 (100995567): mitogen-activated protein kinase 1 [K04371; EC 2.7.11.24]
- RAP1B (100995578): ras-related protein Rap-1b isoform X1 [K07836]
- RHOA (100995642): transforming protein RhoA isoform X1 [K04513]
- CXCL9 (100995869): C-X-C motif chemokine 9 [K05416]
- LYN (100996017): tyrosine-protein kinase Lyn isoform X1 [K05854; EC 2.7.10.2]
- CCL27 (112436703): C-C motif chemokine 27 [K16598]
- 112437196: guanine nucleotide-binding protein G(I)/G(S)/G(O) subunit gamma-10 [K04545]
- GNG13 (112437428): guanine nucleotide-binding protein G(I)/G(S)/G(O) subunit gamma-13 [K04547]
- CCL4 (117974322): C-C motif chemokine 4 [K12964]
- 117975026: guanine nucleotide-binding protein G(I)/G(S)/G(O) subunit gamma-5-like [K04542]
- 117976443: C-C motif chemokine 3-like [K05408]
- 117977645: NF-kappa-B essential modulator-like isoform X1 [K07210]
- 134729429: C-C motif chemokine 3-like [K05408]

## Compounds on the reference map, across all species
Calcium cation; Diacylglycerol; 3',5'-Cyclic AMP; D-myo-Inositol 1,4,5-trisphosphate; Phosphatidylinositol-3,4,5-trisphosphate

## Related pathways
- MAPK signaling pathway; Cytokine-cytokine receptor interaction; Ubiquitin mediated proteolysis; JAK-STAT signaling pathway; Leukocyte transendothelial migration; Regulation of actin cytoskeleton
